Organism: Homo sapiens
Evidence: text mining, prediction, high-throughput screens or automatic expansion of pathway diagrams; not curated as such by hand

Text-mined or predicted regulation:
- Transcription factors without a cited paper, each regulates transcription of [this gene product]: CEBPA, CTCF, ETS1, FOXA1, HNF4A, STAT1, TFAP2C, ZNF263 [PAZAR, DoRothEA confidence D]

Target: SNRNP35
Identifier: Q16560
Protein name: U11/U12 small nuclear ribonucleoprotein 35 kDa protein